tRNA modification in Naasia aerilata NBRC 108725

Genome GCF_030296595.1 (Actinomycetota); 15 of 67 orthologous groups present.

- MiaA, tRNA A37 N6-isopentenylltransferase MiaA (COG0324; EC 2.5.1.75): QUE51_RS16760 (WP_286277462.1, 319 aa)
- TsaB, tRNA A37 threonylcarbamoyladenosine modification protein TsaB (COG1214): QUE51_RS04340 (WP_286278387.1, 204 aa)
- TsaD, tRNA A37 threonylcarbamoyltransferase TsaD (COG0533; EC 2.3.1.234): QUE51_RS04330 (WP_286278385.1, 354 aa)
- TsaE, tRNA A37 threonylcarbamoyladenosine biosynthesis protein TsaE (COG0802): QUE51_RS04345 (WP_286278389.1, 154 aa)
- PcnB, tRNA nucleotidyltransferase/poly(A) polymerase (COG0617; EC 2.7.7.72): QUE51_RS06140 (WP_286278703.1, 480 aa)
- QueC, 7-cyano-7-deazaguanine synthase (queuosine biosynthesis) (COG0603; EC 6.3.4.20): QUE51_RS05585 (WP_286278617.1, 358 aa)
- SpoU, tRNA G18 (ribose-2'-O)-methylase SpoU (COG0566; EC 2.1.1.34): QUE51_RS03665 (WP_286278255.1, 331 aa), QUE51_RS05720 (WP_286278641.1, 239 aa), QUE51_RS14300 (WP_286277020.1, 267 aa), QUE51_RS16660 (WP_286277445.1, 266 aa)
- TadA, tRNA(Arg) A34 adenosine deaminase TadA (COG0590; EC 3.5.4.33): QUE51_RS03595 (WP_286278244.1, 164 aa), QUE51_RS07160 (WP_286279299.1, 144 aa), QUE51_RS07560 (WP_286278914.1, 157 aa), QUE51_RS11190 (WP_286276482.1, 157 aa)
- RluF, tRNA(Tyr)-35 pseudouridylate synthase RluF (COG1187): QUE51_RS16395 (WP_286279443.1, 249 aa)
- TrmA, tRNA/tmRNA/rRNA uracil-C5-methylase, TrmA/RlmC/RlmD family (COG2265; EC 2.1.1.35;EC 2.1.1.189;EC 2.1.1.190): QUE51_RS04300 (WP_286278374.1, 407 aa), QUE51_RS08585 (WP_286279093.1, 409 aa)
- CmoM, tRNA-U34 5-carboxymethoxyuridine methylase CmoM (COG2227; EC:2.1.1.-): QUE51_RS09065 (WP_286276072.1, 282 aa)
- TapT, tRNA-U47 aminocarboxypropyltransferase TapT (COG1187; EC:2.5.1.25): QUE51_RS16395 (WP_286279443.1, 249 aa)
- TrmR, tRNA 5-hydroxyU34 O-methylase TrmR/YrrM (COG4122; EC 2.1.1.-): QUE51_RS02425 (WP_286278036.1, 208 aa)
- TruA, tRNA-U38,U39,U40 pseudouridine synthase TruA (COG0101; EC 5.4.99.12): QUE51_RS04385 (WP_286279256.1, 309 aa)
- TruB, tRNA-U55 pseudouridine synthase TruB (COG0130; EC 5.4.99.25): QUE51_RS17280 (WP_286277552.1, 309 aa)
Not found in this genome: DusA (COG0042), MiaB (COG0621), MiaE (COG4445), TsaC (COG0009), TcdA (COG1179), Bud32 (COG3642), Pcc1 (COG2892), Trm11 (COG1041), TrmB (COG0220), TrmD (COG0336), MnmA (COG0482), MnmC (COG4121), MnmE (COG0486), MnmG (COG0445), QueA (COG0809), QueD (COG0720), QueE (COG0602), QueFC (COG0780), QueG (COG1600), CCA1 (COG1746), Cgi121 (COG1617), Gcd14 (COG2519), Pus10 (COG1258), SEN2 (COG1676), SelU (COG2603), Tan1 (COG1818), Tgt (COG0343), Thg1 (COG4021), TiaS (COG1571), TilS (COG0037), TmcA (COG1444), TmcAL (COG1323), Trl1 (COG5324), Trm4 (COG0144), Trm5 (COG2520), Trm7 (COG0293), TrmFO (COG1206), TrmJ (COG0565), Dcm (COG0270), CmoB (COG0500), TrmK (COG2384), TrmL (COG0219), TrmN6 (COG4123), TrmO (COG1720), TrmY (COG1901), Trm1 (COG1867), Trm10 (COG2419), Trm14 (COG0116), TruD (COG0585), Tyw1 (COG0731), Tyw3 (COG1590),  (COG2117)
